# Phaeobacter inhibens M644

Carbohydrate-active enzymes of this genome, by CAZy family (locus or protein name [GenBank protein]).
Taxonomy ID: 221822
Lineage: cellular organisms; Bacteria; Pseudomonadati; Pseudomonadota; Alphaproteobacteria; Rhodobacterales; Roseobacteraceae; Phaeobacter
Glycoside Hydrolases (GH) in 27 proteins; GlycosylTransferases (GT) in 49 proteins; Carbohydrate Esterases (CE) in 5 proteins; Carbohydrate-Binding Modules (CBM) in 4 proteins

GH1
  K4K99_03665 [UWR96907.1]
GH3
  K4K99_05325 (NagZ) [UWR97220.1]
GH13
  K4K99_03690 [UWR96912.1]
GH16
  K4K99_18980 [UWR98292.1]
GH18+CE4+GT2
  K4K99_00720 [UWR96359.1]
GH23
  K4K99_10885 [UWR94906.1]
  K4K99_09060 [UWR94568.1]
  K4K99_02875 [UWR96757.1]
  K4K99_18445 [UWR98132.1]
  K4K99_18420 [UWR98049.1]
  K4K99_06825 [UWR97499.1]
  K4K99_10865 [UWR97962.1]
  K4K99_14105 [UWR95492.1]
GH25
  K4K99_14610 [UWR95589.1]
GH36
  K4K99_03435 [UWR96865.1]
GH42
  K4K99_03405 [UWR96859.1]
GH102
  K4K99_17425 [UWR96105.1]
GH103
  K4K99_19345 [UWR98174.1]
  K4K99_19285 [UWR98163.1]
  K4K99_18040 [UWR96219.1]
  K4K99_06010 [UWR97349.1]
  K4K99_15735 [UWR95795.1]
GH108
  K4K99_08560 [UWR97819.1]
GH186
  K4K99_05915 [UWR97330.1]
GH188
  K4K99_06290 [UWR97403.1]
GHnc
  K4K99_17670 [UWR98030.1]
  K4K99_16490 [UWR95927.1]
GT1
  K4K99_01980 [UWR96589.1]
  K4K99_01960 [UWR96585.1]
GT2
  K4K99_00950 [UWR96399.1]
  K4K99_03115 [UWR96803.1]
  K4K99_02485 [UWR96682.1]
  K4K99_18995 [UWR98295.1]
  K4K99_19020 [UWR98331.1]
  K4K99_19725 [UWR98361.1]
  K4K99_02490 [UWR96683.1]
  K4K99_02330 [UWR96652.1]
  K4K99_02440 [UWR96673.1]
  K4K99_19015 [UWR98299.1]
  K4K99_08300 [UWR97770.1]
  K4K99_05910 (MdoH) [UWR97329.1]
  K4K99_18990 [UWR98294.1]
  K4K99_02465 [UWR96678.1]
GT4
  K4K99_02435 [UWR96672.1]
  K4K99_19885 [UWR98349.1]
  K4K99_04825 [UWR97127.1]
  K4K99_19730 [UWR98362.1]
  K4K99_01975 [UWR96588.1]
  K4K99_01970 (fragment) [UWR96587.1]
GT11
  K4K99_16365 [UWR98020.1]
GT14
  K4K99_14385 [UWR95546.1]
  K4K99_17790 [UWR96174.1]
GT19
  K4K99_06920 (LpxB) [UWR97518.1]
GT25
  K4K99_16340 [UWR95899.1]
GT26
  K4K99_02480 [UWR96681.1]
GT28
  K4K99_04545 [UWR97071.1]
GT30
  K4K99_04830 [UWR97128.1]
  K4K99_16585 [UWR95946.1]
GT32+GTnc
  K4K99_11120 [UWR94948.1]
GT41
  K4K99_08755 [UWR97857.1]
  K4K99_07495 [UWR97626.1]
  K4K99_15465 [UWR95744.1]
GT51
  K4K99_17870 (MtgA) [UWR96187.1]
  K4K99_14320 [UWR95533.1]
  K4K99_09730 [UWR94693.1]
  K4K99_00430 (PbpC) [UWR96301.1]
GT107+GT107
  K4K99_04190 [UWR97006.1]
GT119
  K4K99_12930 (RodA) [UWR95271.1]
  K4K99_04540 (FtsW) [UWR97070.1]
GTnc
  K4K99_19025 [UWR98300.1]
  K4K99_17785 [UWR96173.1]
  K4K99_05205 [UWR97199.1]
  K4K99_12000 [UWR95108.1]
  K4K99_11125 [UWR94949.1]
CE4
  K4K99_02525 (PuuE) [UWR96690.1]
CE9
  K4K99_13605 (NagA) [UWR95401.1]
  K4K99_10250 (fragment) [UWR94787.1]
CE11
  K4K99_04590 (LpxC) [UWR97080.1]
CBM50
  K4K99_09270 [UWR94605.1]
  K4K99_00165 [UWR96256.1]
  K4K99_00170 [UWR96257.1]
CBM50+CBM50
  K4K99_05115 [UWR97183.1]